# Carbohydrate metabolism > oxidative pentose phosphate pathway

Organism: Magnolia biondii
Source: MapMan bin assignment (PLAZA 5.0)

Carbohydrate metabolism > oxidative pentose phosphate pathway > oxidative phase (16):
MBI16_g03098_MAGBIO, MBI06_g43790_MAGBIO, MBI16_g47365_MAGBIO, MBI18_g05916_MAGBIO, MBI18_g09662_MAGBIO, MBI19_g46814_MAGBIO, MBI15_g27837_MAGBIO, MBI19_g43180_MAGBIO, MBI11_g31857_MAGBIO, MBI12_g02420_MAGBIO, MBI16_g09916_MAGBIO, MBI03_g11147_MAGBIO, MBI16_g22133_MAGBIO, MBI11_g24610_MAGBIO, MBI19_g17446_MAGBIO, MBI18_g44601_MAGBIO

Carbohydrate metabolism > oxidative pentose phosphate pathway > non-oxidative phase (10):
- MBI05_g12590_MAGBIO
- MBI07_g35982_MAGBIO
- MBI07_g48060_MAGBIO
- MBI10_g20067_MAGBIO
- MBI11_g07446_MAGBIO
- MBI11_g34558_MAGBIO
- MBI12_g20323_MAGBIO
- MBI12_g20324_MAGBIO
- MBI18_g41468_MAGBIO
- MBI18_g41754_MAGBIO

Identifier: 3.9
Parent bin: Carbohydrate metabolism
Child terms with annotated genes: Carbohydrate metabolism > oxidative pentose phosphate pathway > oxidative phase (16); Carbohydrate metabolism > oxidative pentose phosphate pathway > non-oxidative phase (10)
